Fatty acid biosynthesis - Paradevosia tibetensis
KEGG pathway yti00061
Organism: Paradevosia tibetensis (Prokaryotes > Bacteria > Alphaproteobacteria > Paradevosia)
The steps and any description are KEGG's general ones. This genome's genes are matched to them by orthology.
Class: Metabolism > Lipid metabolism

## Fatty acid biosynthesis, elongation (module M00083, complete in this genome)
(1) Acetyl-[acyl-carrier protein] + Malonyl-[acyl-carrier protein] => Acetoacetyl-[acp]. Acetyl-[acyl-carrier protein] + Malonyl-[acyl-carrier protein] <=> Acetoacetyl-[acp] + CO2 + Acyl-carrier protein (R04355, EC 2.3.1.179, 2.3.1.41). Catalysed by 3-oxoacyl-[acyl-carrier-protein] synthase I: fabB (FNA67_21725); 3-oxoacyl-[acyl-carrier-protein] synthase II: fabF (FNA67_08710), fabF (FNA67_13975).
(2) Acetoacetyl-[acp] <=> (3R)-3-Hydroxybutanoyl-[acyl-carrier protein]. (3R)-3-Hydroxybutanoyl-[acyl-carrier protein] + NADP+ <=> Acetoacetyl-[acp] + NADPH + H+ (R04533, EC 1.1.1.100). Catalysed by 3-oxoacyl-[acyl-carrier protein] reductase: FNA67_16245, FNA67_03640, FNA67_04265, FNA67_07355, fabG (FNA67_08700), FNA67_17460, FNA67_11225.
(3) (3R)-3-Hydroxybutanoyl-[acyl-carrier protein] <=> But-2-enoyl-[acyl-carrier protein]. (3R)-3-Hydroxybutanoyl-[acyl-carrier protein] <=> But-2-enoyl-[acyl-carrier protein] + H2O (R04428, EC 4.2.1.59). Catalysed by 3-hydroxyacyl-[acyl-carrier protein] dehydratase / trans-2-decenoyl-[acyl-carrier protein] isomerase: fabA (FNA67_17230), fabA (FNA67_21720); 3-hydroxyacyl-[acyl-carrier-protein] dehydratase: fabZ (FNA67_10085).
(4) But-2-enoyl-[acyl-carrier protein] <=> Butyryl-[acp]. Butyryl-[acp] + NAD+ <=> But-2-enoyl-[acyl-carrier protein] + NADH + H+ (R04429, EC 1.3.1.9). Catalysed by enoyl-[acyl-carrier protein] reductase I: fabI (FNA67_05525). Alternatively: Butyryl-[acp] + NADP+ <=> But-2-enoyl-[acyl-carrier protein] + NADPH + H+ (R04430, EC 1.3.1.10). Catalysed by enoyl-[acyl-carrier protein] reductase I: fabI.
(5) Butyryl-[acp] + Malonyl-[acyl-carrier protein] => 3-Oxohexanoyl-[acp]. Butyryl-[acp] + Malonyl-[acyl-carrier protein] <=> 3-Oxohexanoyl-[acp] + CO2 + Acyl-carrier protein (R04952, EC 2.3.1.179, 2.3.1.41). Catalysed by 3-oxoacyl-[acyl-carrier-protein] synthase I: fabB; 3-oxoacyl-[acyl-carrier-protein] synthase II: fabF.
(6) 3-Oxohexanoyl-[acp] <=> (3R)-3-Hydroxyhexanoyl-[acyl-carrier protein]. (3R)-3-Hydroxyhexanoyl-[acyl-carrier protein] + NADP+ <=> 3-Oxohexanoyl-[acp] + NADPH + H+ (R04953, EC 1.1.1.100). Catalysed by 3-oxoacyl-[acyl-carrier protein] reductase: FNA67_16245, FNA67_03640, FNA67_04265, FNA67_07355, fabG, FNA67_17460, FNA67_11225.
(7) (3R)-3-Hydroxyhexanoyl-[acyl-carrier protein] <=> trans-Hex-2-enoyl-[acp]. (3R)-3-Hydroxyhexanoyl-[acyl-carrier protein] <=> trans-Hex-2-enoyl-[acp] + H2O (R04954, EC 4.2.1.59). Catalysed by 3-hydroxyacyl-[acyl-carrier protein] dehydratase / trans-2-decenoyl-[acyl-carrier protein] isomerase: fabA; 3-hydroxyacyl-[acyl-carrier-protein] dehydratase: fabZ.
(8) trans-Hex-2-enoyl-[acp] <=> Hexanoyl-[acp]. Hexanoyl-[acp] + NAD+ <=> trans-Hex-2-enoyl-[acp] + NADH + H+ (R04955, EC 1.3.1.9). Catalysed by enoyl-[acyl-carrier protein] reductase I: fabI. Alternatively: Hexanoyl-[acp] + NADP+ <=> trans-Hex-2-enoyl-[acp] + NADPH + H+ (R04956, EC 1.3.1.10). Catalysed by enoyl-[acyl-carrier protein] reductase I: fabI.
(9) Hexanoyl-[acp] + Malonyl-[acyl-carrier protein] => 3-Oxooctanoyl-[acp]. Hexanoyl-[acp] + Malonyl-[acyl-carrier protein] <=> 3-Oxooctanoyl-[acp] + CO2 + Acyl-carrier protein (R04957, EC 2.3.1.179, 2.3.1.41). Catalysed by 3-oxoacyl-[acyl-carrier-protein] synthase I: fabB; 3-oxoacyl-[acyl-carrier-protein] synthase II: fabF.
(10) 3-Oxooctanoyl-[acp] <=> (3R)-3-Hydroxyoctanoyl-[acyl-carrier protein]. (3R)-3-Hydroxyoctanoyl-[acyl-carrier protein] + NADP+ <=> 3-Oxooctanoyl-[acp] + NADPH + H+ (R04536, EC 1.1.1.100). Catalysed by 3-oxoacyl-[acyl-carrier protein] reductase: FNA67_16245, FNA67_03640, FNA67_04265, FNA67_07355, fabG, FNA67_17460, FNA67_11225.
(11) (3R)-3-Hydroxyoctanoyl-[acyl-carrier protein] <=> trans-Oct-2-enoyl-[acp]. (3R)-3-Hydroxyoctanoyl-[acyl-carrier protein] <=> trans-Oct-2-enoyl-[acp] + H2O (R04537, EC 4.2.1.59). Catalysed by 3-hydroxyacyl-[acyl-carrier protein] dehydratase / trans-2-decenoyl-[acyl-carrier protein] isomerase: fabA; 3-hydroxyacyl-[acyl-carrier-protein] dehydratase: fabZ.
(12) trans-Oct-2-enoyl-[acp] <=> Octanoyl-[acp]. Octanoyl-[acp] + NAD+ <=> trans-Oct-2-enoyl-[acp] + NADH + H+ (R04958, EC 1.3.1.9). Catalysed by enoyl-[acyl-carrier protein] reductase I: fabI. Alternatively: Octanoyl-[acp] + NADP+ <=> trans-Oct-2-enoyl-[acp] + NADPH + H+ (R04959, EC 1.3.1.10). Catalysed by enoyl-[acyl-carrier protein] reductase I: fabI.
(13) Octanoyl-[acp] + Malonyl-[acyl-carrier protein] => 3-Oxodecanoyl-[acp]. Octanoyl-[acp] + Malonyl-[acyl-carrier protein] <=> 3-Oxodecanoyl-[acp] + CO2 + Acyl-carrier protein (R04960, EC 2.3.1.179, 2.3.1.41). Catalysed by 3-oxoacyl-[acyl-carrier-protein] synthase I: fabB; 3-oxoacyl-[acyl-carrier-protein] synthase II: fabF.
(14) 3-Oxodecanoyl-[acp] <=> (3R)-3-Hydroxydecanoyl-[acyl-carrier protein]. (3R)-3-Hydroxydecanoyl-[acyl-carrier protein] + NADP+ <=> 3-Oxodecanoyl-[acp] + NADPH (R04534, EC 1.1.1.100). Catalysed by 3-oxoacyl-[acyl-carrier protein] reductase: FNA67_16245, FNA67_03640, FNA67_04265, FNA67_07355, fabG, FNA67_17460, FNA67_11225.
(15) (3R)-3-Hydroxydecanoyl-[acyl-carrier protein] <=> trans-Dec-2-enoyl-[acp]. (3R)-3-Hydroxydecanoyl-[acyl-carrier protein] <=> trans-Dec-2-enoyl-[acp] + H2O (R04535, EC 4.2.1.59). Catalysed by 3-hydroxyacyl-[acyl-carrier protein] dehydratase / trans-2-decenoyl-[acyl-carrier protein] isomerase: fabA; 3-hydroxyacyl-[acyl-carrier-protein] dehydratase: fabZ.
(16) trans-Dec-2-enoyl-[acp] <=> Decanoyl-[acp]. Decanoyl-[acp] + NAD+ <=> trans-Dec-2-enoyl-[acp] + NADH + H+ (R04961, EC 1.3.1.9). Catalysed by enoyl-[acyl-carrier protein] reductase I: fabI. Alternatively: Decanoyl-[acp] + NADP+ <=> trans-Dec-2-enoyl-[acp] + NADPH + H+ (R04962, EC 1.3.1.10). Catalysed by enoyl-[acyl-carrier protein] reductase I: fabI.
(17) Decanoyl-[acp] + Malonyl-[acyl-carrier protein] => 3-Oxododecanoyl-[acp]. Decanoyl-[acp] + Malonyl-[acyl-carrier protein] <=> 3-Oxododecanoyl-[acp] + CO2 + Acyl-carrier protein (R04963, EC 2.3.1.179, 2.3.1.41). Catalysed by 3-oxoacyl-[acyl-carrier-protein] synthase I: fabB; 3-oxoacyl-[acyl-carrier-protein] synthase II: fabF.
(18) 3-Oxododecanoyl-[acp] <=> (3R)-3-Hydroxydodecanoyl-[acyl-carrier protein]. (3R)-3-Hydroxydodecanoyl-[acyl-carrier protein] + NADP+ <=> 3-Oxododecanoyl-[acp] + NADPH + H+ (R04964, EC 1.1.1.100). Catalysed by 3-oxoacyl-[acyl-carrier protein] reductase: FNA67_16245, FNA67_03640, FNA67_04265, FNA67_07355, fabG, FNA67_17460, FNA67_11225.
(19) (3R)-3-Hydroxydodecanoyl-[acyl-carrier protein] <=> trans-Dodec-2-enoyl-[acp]. (3R)-3-Hydroxydodecanoyl-[acyl-carrier protein] <=> trans-Dodec-2-enoyl-[acp] + H2O (R04965, EC 4.2.1.59). Catalysed by 3-hydroxyacyl-[acyl-carrier protein] dehydratase / trans-2-decenoyl-[acyl-carrier protein] isomerase: fabA; 3-hydroxyacyl-[acyl-carrier-protein] dehydratase: fabZ.
(20) trans-Dodec-2-enoyl-[acp] <=> Dodecanoyl-[acyl-carrier protein]. Dodecanoyl-[acyl-carrier protein] + NAD+ <=> trans-Dodec-2-enoyl-[acp] + NADH + H+ (R04724, EC 1.3.1.9). Catalysed by enoyl-[acyl-carrier protein] reductase I: fabI. Alternatively: Dodecanoyl-[acyl-carrier protein] + NADP+ <=> trans-Dodec-2-enoyl-[acp] + NADPH + H+ (R04725, EC 1.3.1.10). Catalysed by enoyl-[acyl-carrier protein] reductase I: fabI.
(21) Dodecanoyl-[acyl-carrier protein] + Malonyl-[acyl-carrier protein] => 3-Oxotetradecanoyl-[acp]. Dodecanoyl-[acyl-carrier protein] + Malonyl-[acyl-carrier protein] <=> 3-Oxotetradecanoyl-[acp] + CO2 + Acyl-carrier protein (R04726, EC 2.3.1.179, 2.3.1.41). Catalysed by 3-oxoacyl-[acyl-carrier-protein] synthase I: fabB; 3-oxoacyl-[acyl-carrier-protein] synthase II: fabF.
(22) 3-Oxotetradecanoyl-[acp] <=> (3R)-3-Hydroxytetradecanoyl-[acyl-carrier protein]. (3R)-3-Hydroxytetradecanoyl-[acyl-carrier protein] + NADP+ <=> 3-Oxotetradecanoyl-[acp] + NADPH + H+ (R04566, EC 1.1.1.100). Catalysed by 3-oxoacyl-[acyl-carrier protein] reductase: FNA67_16245, FNA67_03640, FNA67_04265, FNA67_07355, fabG, FNA67_17460, FNA67_11225.
(23) (3R)-3-Hydroxytetradecanoyl-[acyl-carrier protein] <=> trans-Tetradec-2-enoyl-[acp]. (3R)-3-Hydroxytetradecanoyl-[acyl-carrier protein] <=> trans-Tetradec-2-enoyl-[acp] + H2O (R04568, EC 4.2.1.59). Catalysed by 3-hydroxyacyl-[acyl-carrier protein] dehydratase / trans-2-decenoyl-[acyl-carrier protein] isomerase: fabA; 3-hydroxyacyl-[acyl-carrier-protein] dehydratase: fabZ.
(24) trans-Tetradec-2-enoyl-[acp] <=> Tetradecanoyl-[acp]. Tetradecanoyl-[acp] + NAD+ <=> trans-Tetradec-2-enoyl-[acp] + NADH + H+ (R04966, EC 1.3.1.9). Catalysed by enoyl-[acyl-carrier protein] reductase I: fabI. Alternatively: Tetradecanoyl-[acp] + NADP+ <=> trans-Tetradec-2-enoyl-[acp] + NADPH + H+ (R04967, EC 1.3.1.10). Catalysed by enoyl-[acyl-carrier protein] reductase I: fabI.
(25) Tetradecanoyl-[acp] + Malonyl-[acyl-carrier protein] => 3-Oxohexadecanoyl-[acp]. Tetradecanoyl-[acp] + Malonyl-[acyl-carrier protein] <=> 3-Oxohexadecanoyl-[acp] + CO2 + Acyl-carrier protein (R04968, EC 2.3.1.179, 2.3.1.41). Catalysed by 3-oxoacyl-[acyl-carrier-protein] synthase I: fabB; 3-oxoacyl-[acyl-carrier-protein] synthase II: fabF.
(26) 3-Oxohexadecanoyl-[acp] <=> (3R)-3-Hydroxypalmitoyl-[acyl-carrier protein]. (3R)-3-Hydroxypalmitoyl-[acyl-carrier protein] + NADP+ <=> 3-Oxohexadecanoyl-[acp] + NADPH + H+ (R04543, EC 1.1.1.100). Catalysed by 3-oxoacyl-[acyl-carrier protein] reductase: FNA67_16245, FNA67_03640, FNA67_04265, FNA67_07355, fabG, FNA67_17460, FNA67_11225.
(27) (3R)-3-Hydroxypalmitoyl-[acyl-carrier protein] <=> trans-Hexadec-2-enoyl-[acp]. (3R)-3-Hydroxypalmitoyl-[acyl-carrier protein] <=> trans-Hexadec-2-enoyl-[acp] + H2O (R04544, EC 4.2.1.59). Catalysed by 3-hydroxyacyl-[acyl-carrier protein] dehydratase / trans-2-decenoyl-[acyl-carrier protein] isomerase: fabA; 3-hydroxyacyl-[acyl-carrier-protein] dehydratase: fabZ.
(28) trans-Hexadec-2-enoyl-[acp] <=> Hexadecanoyl-[acp]. Hexadecanoyl-[acp] + NAD+ <=> trans-Hexadec-2-enoyl-[acp] + NADH + H+ (R04969, EC 1.3.1.9). Catalysed by enoyl-[acyl-carrier protein] reductase I: fabI. Alternatively: Hexadecanoyl-[acp] + NADP+ <=> trans-Hexadec-2-enoyl-[acp] + NADPH + H+ (R04970, EC 1.3.1.10). Catalysed by enoyl-[acyl-carrier protein] reductase I: fabI.

## Fatty acid biosynthesis, initiation (module M00082, partly present)
(1) Acetyl-CoA <=> Malonyl-CoA. ATP + Acetyl-CoA + HCO3- <=> ADP + Orthophosphate + Malonyl-CoA (R00742, EC 6.4.1.2). Catalysed by acetyl-CoA carboxylase, biotin carboxylase subunit: accC (FNA67_11975); acetyl-CoA carboxylase carboxyl transferase subunit alpha: FNA67_19050; acetyl-CoA carboxylase biotin carboxyl carrier protein: accB (FNA67_11970).
(2) Malonyl-CoA => Malonyl-[acyl-carrier protein]. Malonyl-CoA + Acyl-carrier protein <=> CoA + Malonyl-[acyl-carrier protein] (R01626, EC 2.3.1.39). Catalysed by [acyl-carrier-protein] S-malonyltransferase: fabD (FNA67_08695).
(3) From the substrate of step 1: Acetyl-CoA => Acetyl-[acyl-carrier protein]. Reaction R01624. No gene is listed for this step.
(4) Acetyl-[acyl-carrier protein] + Malonyl-[acyl-carrier protein] => Acetoacetyl-[acp]. Reaction R04355 (fabB, fabF), as in step 1 of module M00083.
- Alternative to steps 3-4: Acetyl-CoA + Malonyl-[acyl-carrier protein] => Acetoacetyl-[acp]. Acetyl-CoA + Malonyl-[acyl-carrier protein] <=> Acetoacetyl-[acp] + CoA + CO2 (R10707, EC 2.3.1.180). Catalysed by 3-oxoacyl-[acyl-carrier-protein] synthase III: FNA67_09395.

## Further reactions
- Hexadecanoic acid => Palmitoyl-CoA. ATP + Hexadecanoic acid + CoA <=> AMP + Palmitoyl-CoA + Diphosphate (R01280, EC 6.2.1.3). Catalysed by long-chain-fatty-acid---CoA ligase: FNA67_18265.
- Acyl-[acyl-carrier protein] + Malonyl-[acyl-carrier protein] => 3-Oxoacyl-[acyl-carrier protein]. Acyl-[acyl-carrier protein] + Malonyl-[acyl-carrier protein] <=> 3-Oxoacyl-[acyl-carrier protein] + CO2 + Acyl-carrier protein (R02768, EC 2.3.1.179, 2.3.1.41). Catalysed by 3-oxoacyl-[acyl-carrier-protein] synthase I: fabB; 3-oxoacyl-[acyl-carrier-protein] synthase II: fabF.
- 3-Oxoacyl-[acyl-carrier protein] <=> (3R)-3-Hydroxyacyl-[acyl-carrier protein]. (3R)-3-Hydroxyacyl-[acyl-carrier protein] + NADP+ <=> 3-Oxoacyl-[acyl-carrier protein] + NADPH + H+ (R02767, EC 1.1.1.100). Catalysed by 3-oxoacyl-[acyl-carrier protein] reductase: FNA67_16245, FNA67_03640, FNA67_04265, FNA67_07355, fabG, FNA67_17460, FNA67_11225.
- (3R)-3-Hydroxyacyl-[acyl-carrier protein] <=> trans-2,3-Dehydroacyl-[acyl-carrier protein]. (3R)-3-Hydroxyacyl-[acyl-carrier protein] <=> trans-2,3-Dehydroacyl-[acyl-carrier protein] + H2O (R10208, EC 4.2.1.59). Catalysed by 3-hydroxyacyl-[acyl-carrier protein] dehydratase / trans-2-decenoyl-[acyl-carrier protein] isomerase: fabA; 3-hydroxyacyl-[acyl-carrier-protein] dehydratase: fabZ.
- trans-2,3-Dehydroacyl-[acyl-carrier protein] <=> Acyl-[acyl-carrier protein]. Acyl-[acyl-carrier protein] + NAD+ <=> trans-2,3-Dehydroacyl-[acyl-carrier protein] + NADH + H+ (R01403, EC 1.3.1.9). Catalysed by enoyl-[acyl-carrier protein] reductase I: fabI.
- trans-2,3-Dehydroacyl-[acyl-carrier protein] <=> Acyl-[acyl-carrier protein]. Acyl-[acyl-carrier protein] + NADP+ <=> trans-2,3-Dehydroacyl-[acyl-carrier protein] + NADPH + H+ (R01404, EC 1.3.1.10). Catalysed by enoyl-[acyl-carrier protein] reductase I: fabI.
- Hexadecanoyl-[acp] + Malonyl-[acyl-carrier protein] => 3-Oxostearoyl-[acp]. Hexadecanoyl-[acp] + Malonyl-[acyl-carrier protein] <=> 3-Oxostearoyl-[acp] + Acyl-carrier protein + CO2 (R07762, EC 2.3.1.179, 2.3.1.41). Catalysed by 3-oxoacyl-[acyl-carrier-protein] synthase I: fabB; 3-oxoacyl-[acyl-carrier-protein] synthase II: fabF.
- 3-Oxostearoyl-[acp] <=> (3R)-3-Hydroxyoctadecanoyl-[acyl-carrier protein]. 3-Oxostearoyl-[acp] + NADPH + H+ <=> (3R)-3-Hydroxyoctadecanoyl-[acyl-carrier protein] + NADP+ (R07763, EC 1.1.1.100). Catalysed by 3-oxoacyl-[acyl-carrier protein] reductase: FNA67_16245, FNA67_03640, FNA67_04265, FNA67_07355, fabG, FNA67_17460, FNA67_11225.
- (3R)-3-Hydroxyoctadecanoyl-[acyl-carrier protein] <=> (2E)-Octadecenoyl-[acp]. (3R)-3-Hydroxyoctadecanoyl-[acyl-carrier protein] <=> (2E)-Octadecenoyl-[acp] + H2O (R07764, EC 2.3.1.-, 4.2.1.-). Catalysed by 3-hydroxyacyl-[acyl-carrier-protein] dehydratase: fabZ.
- (2E)-Octadecenoyl-[acp] <=> Octadecanoyl-[acyl-carrier protein]. (2E)-Octadecenoyl-[acp] + NADH + H+ <=> Octadecanoyl-[acyl-carrier protein] + NAD+ (R07765, EC 1.3.1.9). Catalysed by enoyl-[acyl-carrier protein] reductase I: fabI.
- trans-Dec-2-enoyl-[acp] <=> cis-Dec-3-enoyl-[acp] (R07639, EC 5.3.3.14). Catalysed by 3-hydroxyacyl-[acyl-carrier protein] dehydratase / trans-2-decenoyl-[acyl-carrier protein] isomerase: fabA.
- Long-chain fatty acid => Long-chain acyl-CoA. ATP + Long-chain fatty acid + CoA <=> AMP + Diphosphate + Long-chain acyl-CoA (R00390, EC 6.2.1.3). Catalysed by long-chain-fatty-acid---CoA ligase: FNA67_18265.

## Other genes on the map
- FNA67_08705: acyl carrier protein [K02078]

## Modules complete in this genome
- beta-Oxidation, acyl-CoA synthesis (M00086)
- Fatty acid biosynthesis, elongation (M00083)
